Organism: Duganella flavida. Proteins placed by automatic annotation (unreviewed entries).

Sub-pathway: L-alanine and anthranilate from L-kynurenine
Step 1 of 1: kynureninase (EC 3.7.1.3). Genes: kynU (GTP46_18150, A0A6L8KC14), kynU (GTP46_20100, A0A6L8KFD1)
  L-kynurenine + H2O = anthranilate + L-alanine + H(+) [RHEA:16813]
  3-hydroxy-L-kynurenine + H2O = 3-hydroxyanthranilate + L-alanine + H(+) [RHEA:25143]

Pathway: L-kynurenine degradation (amino-acid degradation) in Duganella flavida.
